AGORA2 Lachnospiraceae nov ERR171283: Purine synthesis
Organism: Lachnospiraceae nov ERR171283
11 reactions and 10 genes.
Reactions are grouped by the subsystem they have in other AGORA2 strains.

1. adenylsuccinate lyase, EC 4.3.2.2
   N6-(1,2-Dicarboxyethyl)-AMP <=> AMP + Fumarate  (cytoplasm)
   Genes: ERR171283.contigs.RAST.CDS.1479
   Rhea 16856; KEGG R01083; MetaNetX MNXR95493

2. adenylosuccinate lyase, EC 4.3.2.2
   (S)-2-[5-Amino-1-(5-phospho-D-ribosyl)imidazole-4-carboxamido]succinate <=> 5-Amino-1-(5-Phospho-D-ribosyl)imidazole-4-carboxamide + Fumarate  (cytoplasm)
   Genes: ERR171283.contigs.RAST.CDS.1479
   MetaNetX MNXR95494

3. Phosphoribosylaminoimidazolecarboxamide Formyltransferase, EC 2.1.2.3
   10-Formyltetrahydrofolate + 5-Amino-1-(5-Phospho-D-ribosyl)imidazole-4-carboxamide <=> 5-Formamido-1-(5-phospho-D-ribosyl)imidazole-4-carboxamide + 5,6,7,8-Tetrahydrofolate  (cytoplasm)
   Genes: ERR171283.contigs.RAST.CDS.345 and ERR171283.contigs.RAST.CDS.345
   Rhea 22195; KEGG R04560; MetaNetX MNXR95639

4. IMP Cyclohydrolase, EC 2.1.2.3, 3.5.4.10
   Water + IMP <=> 5-Formamido-1-(5-phospho-D-ribosyl)imidazole-4-carboxamide  (cytoplasm)
   Genes: ERR171283.contigs.RAST.CDS.345 and ERR171283.contigs.RAST.CDS.345
   Rhea 18448; KEGG R01127; MetaNetX MNXR100783

5. Glutamine Phosphoribosyldiphosphate Amidotransferase, EC 2.4.2.14
   L-glutamine + Water + 5-Phospho-alpha-D-ribose 1-diphosphate => L-glutamate + Diphosphate + 5-Phospho-beta-D-ribosylamine  (cytoplasm)
   Genes: ERR171283.contigs.RAST.CDS.1073 or ERR171283.contigs.RAST.CDS.3196
   Rhea 14908; KEGG R01072; MetaNetX MNXR100287

6. phosphoribosylglycinamide synthetase, EC 6.3.4.13
   ATP + Glycine + 5-Phospho-beta-D-ribosylamine => ADP + N1-(5-Phospho-D-ribosyl)glycinamide + proton + hydrogenphosphate  (cytoplasm)
   Genes: ERR171283.contigs.RAST.CDS.3293
   MetaNetX MNXR69784

7. phosphoribosylglycinamide formyltransferase, irreversible, EC 2.1.2.2
   10-Formyltetrahydrofolate + N1-(5-Phospho-D-ribosyl)glycinamide => N2-Formyl-N1-(5-phospho-D-ribosyl)glycinamide + proton + 5,6,7,8-Tetrahydrofolate  (cytoplasm)
   Genes: ERR171283.contigs.RAST.CDS.3292
   MetaNetX MNXR2551

8. Phosphoribosylformylglycinamidine Synthase, EC 6.3.5.3
   ATP + N2-Formyl-N1-(5-phospho-D-ribosyl)glycinamide + L-glutamine + Water => ADP + 2-(Formamido)-N1-(5-phospho-D-ribosyl)acetamidine + L-glutamate + proton + hydrogenphosphate  (cytoplasm)
   Genes: ERR171283.contigs.RAST.CDS.2846 and unknown gene and ERR171283.contigs.RAST.CDS.2846
   MetaNetX MNXR103165

9. phosphoribosylaminoimidazole synthase, EC 6.3.3.1
   ATP + 2-(Formamido)-N1-(5-phospho-D-ribosyl)acetamidine => ADP + 5-amino-1-(5-phospho-D-ribosyl)imidazole + 2 proton + hydrogenphosphate  (cytoplasm)
   Genes: ERR171283.contigs.RAST.CDS.3291
   MetaNetX MNXR103157

10. Phosphoribosylaminoimidazole carboxylase, EC 4.1.1.21
   5-amino-1-(5-phospho-D-ribosyl)imidazole + ATP + Bicarbonate => 5-amino-1-(5-phospho-D-ribosyl)imidazole-4-carboxylate + ADP + proton + hydrogenphosphate  (cytoplasm)
   Genes: ERR171283.contigs.RAST.CDS.3290 and unknown gene
   MetaNetX MNXR79878

11. phosphoribosylaminoimidazolesuccinocarboxamide synthase, EC 6.3.2.6
   5-amino-1-(5-phospho-D-ribosyl)imidazole-4-carboxylate + L-aspartate + ATP => (S)-2-[5-Amino-1-(5-phospho-D-ribosyl)imidazole-4-carboxamido]succinate + ADP + proton + hydrogenphosphate  (cytoplasm)
   Genes: ERR171283.contigs.RAST.CDS.1573
   MetaNetX MNXR103158

Genes: ERR171283.contigs.RAST.CDS.1479, ERR171283.contigs.RAST.CDS.345, ERR171283.contigs.RAST.CDS.3290, ERR171283.contigs.RAST.CDS.3292, ERR171283.contigs.RAST.CDS.1073, ERR171283.contigs.RAST.CDS.3196, ERR171283.contigs.RAST.CDS.3293, ERR171283.contigs.RAST.CDS.3291, ERR171283.contigs.RAST.CDS.1573, ERR171283.contigs.RAST.CDS.2846